Organism: Salinibacter ruber M8, genome GCF_000090405.2 (Other_Bacteria); 4 of 8 orthologous groups of one pathway present.

- PdxB, 4-phosphoerythronate dehydrogenase (COG1052; EC 1.1.1.290): SRM_RS04465 (WP_013061256.1, 321 aa)
- pdxA, 4-hydroxy-L-threonine phosphate dehydrogenase PdxA (COG1995; EC 1.1.1.262): SRM_RS06325 (WP_231847399.1, 356 aa)
- pdxJ, Pyridoxine 5'-phosphate synthase PdxJ (COG0854; EC 2.6.99.2): SRM_RS11820 (WP_011404808.1, 243 aa)
- pdxH, Pyridoxine/pyridoxamine 5'-phosphate oxidase (COG0259; EC 1.4.3.5): SRM_RS03655 (WP_013061069.1, 215 aa)
Not found in this genome: dxs (COG1154), pdxK (COG2240), SNZ1 (COG0214), SNZ2 (COG0311)

Pathway or system: Pyridoxal phosphate biosynthesis.
